# Ascorbate and aldarate metabolism - Streptomyces nodosus
KEGG pathway snq00053
Organism: Streptomyces nodosus (Prokaryotes > Bacteria > Actinomycetota > Streptomyces)
Derived from the reference map by orthology, which does not show that the pathway is active here.
Class: Metabolism > Carbohydrate metabolism

Reactions
* UDP-glucose => UDP-glucuronate. UDP-glucose + H2O + 2 NAD+ <=> UDP-glucuronate + 2 NADH + 2 H+ (R00286, EC 1.1.1.22). Catalysed by UDPglucose 6-dehydrogenase: CP978_04910, CP978_14180.
* L-Galactose => L-Galactono-1,4-lactone. L-Galactose + NAD+ <=> L-Galactono-1,4-lactone + NADH + H+ (R07675, EC 1.1.1.122). Catalysed by D-threo-aldose 1-dehydrogenase: CP978_05360.
* D-Glucuronolactone <=> D-Glucarate. D-Glucuronolactone + NAD+ + 2 H2O <=> D-Glucarate + NADH + H+ (R02957, EC 1.2.1.3). Catalysed by aldehyde dehydrogenase (NAD+): CP978_08130, CP978_18835, CP978_21090.
* D-Glucarate <=> 5-Dehydro-4-deoxy-D-glucarate. D-Glucarate <=> 5-Dehydro-4-deoxy-D-glucarate + H2O (R02752, EC 4.2.1.40). Catalysed by glucarate dehydratase: CP978_11885.
* 5-Dehydro-4-deoxy-D-glucarate <=> 2,5-Dioxopentanoate. 5-Dehydro-4-deoxy-D-glucarate <=> 2,5-Dioxopentanoate + H2O + CO2 (R02279, EC 4.2.1.41). Catalysed by 5-dehydro-4-deoxyglucarate dehydratase: CP978_09135.
* 2,5-Dioxopentanoate <=> 2-Oxoglutarate. 2,5-Dioxopentanoate + NADP+ + H2O <=> 2-Oxoglutarate + NADPH + H+ (R00264, EC 1.2.1.3). Catalysed by aldehyde dehydrogenase (NAD+): CP978_08130, CP978_18835, CP978_21090.
* D-Glucarate <=> 2-Dehydro-3-deoxy-D-glucarate. D-Glucarate <=> 2-Dehydro-3-deoxy-D-glucarate + H2O (R08056, EC 4.2.1.40). Catalysed by glucarate dehydratase: CP978_11885.
* D-Galacturonate => D-Galactaro-1,5-lactone. D-Galacturonate + NAD+ <=> D-Galactaro-1,5-lactone + NADH + H+ (R10841, EC 1.1.1.203). Catalysed by uronate dehydrogenase: CP978_09140.

Compounds on the reference map, across all species
Pyruvate; 2-Oxoglutarate; UDP-glucose; Ascorbate; GDP-mannose; myo-Inositol; UDP-glucuronate; D-Glucuronate; D-Arabinose; D-Xylulose 5-phosphate; L-Arabinose; D-Galacturonate; 2,5-Dioxopentanoate; L-Arabinonate; D-Tagaturonate; UDP-D-galacturonate; 3-Dehydro-L-gulonate; D-Arabinono-1,4-lactone; 5-Dehydro-4-deoxy-D-glucarate; 2-Dehydro-3-deoxy-L-arabinonate; L-Gulonate; D-Glucarate; D-Arabinonate; D-Galactarate; L-Gulono-1,4-lactone; Monodehydroascorbate; L-Ribulose 5-phosphate; L-Arabinono-1,4-lactone; L-Galactono-1,4-lactone; 2-Hydroxy-3-oxopropanoate; Threonate; L-Galactose; GDP-L-galactose; D-Glucuronolactone; beta-D-Glucuronoside; 3-Dehydro-L-threonate; L-xylo-Hexulonolactone; L-Xylulose 5-phosphate; 2-Dehydro-3-deoxy-D-xylonate; 2-Dehydro-3-deoxy-D-glucarate; 1-Phospho-alpha-D-galacturonate; (4R,5S)-4,5,6-Trihydroxy-2,3-dioxohexanoate; D-Glucuronate 1-phosphate; L-Xylonate; L-Lyxonate; Dehydroascorbate; Dehydro-D-arabinono-1,4-lactone; 3-Dehydro-L-gulonate 6-phosphate; L-Gulose; L-Gulose 1-phosphate; GDP-L-gulose; beta-L-Galactose 1-phosphate; L-Galactonate; L-Ascorbate 6-phosphate; D-Galactaro-1,5-lactone; D-Galactaro-1,4-lactone; L-Galactono-1,5-lactone

Related pathways
* Citrate cycle (TCA cycle); Pentose and glucuronate interconversions; Fructose and mannose metabolism; Amino sugar and nucleotide sugar metabolism; Glyoxylate and dicarboxylate metabolism
